superpathway of thiamine diphosphate biosynthesis III (eukaryotes)

Organism: Coccomyxa subellipsoidea C-169
Source: CsubellipsoideaCyc 1.0 (computationally predicted pathway/genome database)

Steps:
[4-amino-2-methyl-5-diphosphomethylpyrimidine biosynthesis]
1. 5-amino-1-(5-phospho-β-D-ribosyl)imidazole + S-adenosyl-L-methionine => 4-amino-2-methyl-5-(phosphooxymethyl)pyrimidine + 5'-deoxyadenosine + L-methionine + formate + carbon monoxide + 3 H+ (EC 4.1.99.17; PYRIMSYN1-RXN)
   enzyme: HMP-P synthase, encoded by 54252; evidence: computational
2. 4-amino-2-methyl-5-(phosphooxymethyl)pyrimidine + ATP => 4-amino-2-methyl-5-(diphosphomethyl)pyrimidine + ADP (EC 2.7.4.7; PYRIMSYN3-RXN)
   enzyme: phosphohydroxymethylpyrimidine kinase, encoded by 2352; evidence: computational
[thiazole biosynthesis III (eukaryotes)]
3. glycine + a [protein]-L-cysteine + NAD+ => 2-carboxylate-4-methyl-5-beta-(ethyl adenosine 5-diphosphate) thiazole + nicotinamide + a [protein]-2-aminoprop-2-enoate + 3 H2O + 2 H+ (EC 2.8.1; RXNQT-4300)
   enzyme: thiazole synthase (eucaryotic), encoded by 14398; evidence: computational
4. 2-carboxylate-4-methyl-5-beta-(ethyl adenosine 5-diphosphate) thiazole + H2O => AMP + 4-methyl-5-(2-phosphooxyethyl)thiazole + CO2 + H+ (RXNQT-4301)
   enzyme: 4-methyl-5-(2-phosphonooxyethyl)thiazole synthase, encoded by 14398; evidence: computational
[thiamine diphosphate biosynthesis IV (eukaryotes)]
5. 4-methyl-5-(2-phosphooxyethyl)thiazole + 4-amino-2-methyl-5-(diphosphomethyl)pyrimidine + H+ => thiamine phosphate + diphosphate (EC 2.5.1.3; THI-P-SYN-RXN)
   enzyme: thiamine phosphate synthase, encoded by 55786, 36457, 2352; evidence: computational
6. thiamine phosphate + H2O => thiamine + phosphate (EC 3.1.3.100; RXNQT-4191)
   no enzyme is linked to this step in the database
7. thiamine + ATP => H+ + thiamine diphosphate + AMP (EC 2.7.6.2; THIAMIN-PYROPHOSPHOKINASE-RXN)
   enzyme: thiamine pyrophosphokinase, encoded by 33727, 13619; evidence: computational

Genes (7): 54252, 2352, 14398, 55786, 36457, 33727, 13619

Identifier: THISYNARA-PWY
Synonyms: vitamin B1 biosynthesis IV (eukaryotes); thiamine diphosphate biosynthesis (plants)
Pathway class: Thiamine Biosynthesis
Sub-pathways: thiazole biosynthesis III (eukaryotes); thiamine diphosphate biosynthesis IV (eukaryotes); 4-amino-2-methyl-5-diphosphomethylpyrimidine biosynthesis
Evidence: computational

Summary:
Supporting evidence for this pathway in Coccomyxa subellipsoidea C-169: This pathway is on the list of Common Viridiplantae Pathways, which includes pathways that are thought to be present in all or most Viridiplantae species including algae. 

Summary from MetaCyc:

General Background

Thiamine diphosphate, also known as vitamin B1, is known to play a fundamental role in energy metabolism. It is an essential cofactor for a variety of enzymes such as transketolase, pyruvate dehydrogenase, pyruvate decarboxylase, and α-ketoglutarate dehydrogenase [PMID 15326535]. Its discovery followed from the original early research on the anti-beriberi factor found in rice bran. Beriberi, a neurological disease, was particularly prevalent in Asia, where the refining of rice resulted in the removal of the thiamine-containing husk. Thiamine is synthesized de novo by microorganisms, plants and some lower eukaryotes (e.g. Plasmodium), but not by higher eukaryotes, which must obtain it through their diet.

About This Pathway

The thiamine biosynthesis pathway illustrated here has been most extensively studied in the yeast Saccharomyces cerevisiae and the plant Arabidopsis thaliana.

Thiamine phosphate is formed by the coupling of two moieties, the pyrimidine 4-amino-2-methyl-5-(diphosphomethyl)pyrimidine and the thiazole 4-methyl-5-(2-phosphooxyethyl)thiazole, which are produced by two different pathways. In eukaryotes thiamine phosphate is first dephosphorylated intothiamine, which is diphosphorylated to thiamine diphosphate, the activive form of thiamine.

The occurrence of thiamine triphosphate in plants has also been demonstrated; however the physiological function of that compound remains to be shown [PMID 12943234].

While many of the enzymes involved in eukaryotic thiamine biosynthesis have been identified, most of the enzymes have not been extensively characterized at a biochemical level. Moreover, several steps in the pathway require further clarification. For example, the source of the sulfur in thiazole has not been identified, and the gene encoding the putative TMP phosphatase has not been discovered.

The subcellular compartmentalization of thiamine biosynthesis is also a subject of on-going investigation. The Arabidopsis proteins TH1, ThiC, and TH1 all localize to the chloroplasts [PMID 18048325, 18332905, 17174261, 11575719], but THI1 can also localize to the mitochondria [PMID 11575719]. The downstream TPK1 and TPK2 enzymes are both cytosolic in Arabidopsis [PMID 17611796], suggesting that intermediates in the vitamin B1 biosynthesis pathway may need to be transported out of organelles for thiamine diphosphate synthesis to be completed. In addition, because TPP is used as a cofactor for enzymes present in different organelles, TPP transporters likely exist as well [PMID 17611796].
